Sulfur metabolism in Virgibacillus siamensis Marseille P2607
Subsystem of EMBL GEMs Virgibacillus siamensis Marseille P2607, a genome-scale metabolic model of Virgibacillus siamensis Marseille P2607. It holds 3 reactions and 2 genes.
The model file names no subsystems; reactions are grouped by the subsystem or pathway that their identifiers have in BiGG, VMH, KEGG or MetaCyc, so a group may be only a fragment of its pathway.

reaction | equation | compartment | EC | gene rule | PMID
APSR: Adenosine 5'-phosphosulfate reductase; | Adenosine 5'-phosphosulfate + Reduced thioredoxin -> AMP + 2 H+ + Sulfite + Oxidized thioredoxin | cytosol | 1.8.4.10 | WP_077324335.1 | -
FDMOtau: FMNH2 dependent monooxygenase | Reduced FMN + O2 + Taurine -> Aminoacetaldehyde + FMN + H+ + H2O + Sulfite | cytosol | - | - | -
ALDD31: Aminoacetaldehyde oxidation | Aminoacetaldehyde + H2O + Nicotinamide adenine dinucleotide -> Glycine + 2 H+ + Nicotinamide adenine dinucleotide - reduced | cytosol | - | WP_077328090.1 | -